Pyridoxal 5'-phosphate salvage in Rhodospira trueperi

Class: Cofactor metabolism. Proteins placed by automatic annotation (unreviewed entries).

Sub-pathway: pyridoxal 5'-phosphate from pyridoxine 5'-phosphate
Step 1 of 1: pyridoxal 5'-phosphate synthase (EC 1.4.3.5). Genes: pdxH (SAMN05421720_101128, A0A1G6WGF8)
  pyridoxine 5'-phosphate + O2 = pyridoxal 5'-phosphate + H2O2 [RHEA:15149]
  pyridoxamine 5'-phosphate + O2 + H2O = pyridoxal 5'-phosphate + H2O2 + NH4(+) [RHEA:15817]
